Valine, leucine and isoleucine degradation in Thalassospira xiamenensis M 5 DSM 17429
Subsystem of EMBL GEMs Thalassospira xiamenensis M 5 DSM 17429, a genome-scale metabolic model of Thalassospira xiamenensis M 5 DSM 17429. It holds 4 reactions and 5 genes.
The model file names no subsystems; reactions are grouped by the subsystem or pathway that their identifiers have in BiGG, VMH, KEGG or MetaCyc, so a group may be only a fragment of its pathway.

1. 3-hydroxyacyl-CoA dehydratase (3-hydroxyisobutyryl-CoA) (mitochondria) (ECOAH12), EC 4.2.1.17
   H2O + 2-Methylprop-2-enoyl-CoA → (S)-3-Hydroxyisobutyryl-CoA  (cytosol)

2. 2 Methylprop 2 enoyl CoA  2 Methylbut 2 enoyl CoA (ECOAH9ir), EC 4.2.1.17
   H2O + Trans-2-Methylbut-2-enoyl-CoA ⇌ (S)-3-Hydroxy-2-methylbutyryl-CoA  (cytosol)
   Genes: WP_007088652.1 or WP_007090924.1

3. 3 hydroxyacyl CoA dehydrogenase  2 Methylacetoacetyl CoA (HACD9), EC 1.1.1.35
   NAD+ + (S)-3-Hydroxy-2-methylbutyryl-CoA ⇌ H+ + NADH + 2-Methyl-3-acetoacetyl-CoA  (cytosol)
   Genes: WP_007088655.1

4. 2-Methylacetyl-CoA thiolase (MACCOAT), EC 2.3.1.9
   CoA + 2-Methyl-3-acetoacetyl-CoA → Acetyl-CoA + Propanoyl-CoA  (cytosol)
   Genes: WP_007088656.1 or WP_007090126.1

Genes: WP_007088652.1, WP_007090924.1, WP_007088655.1, WP_007088656.1, WP_007090126.1